L-leucine biosynthesis in Caballeronia zhejiangensis

Class: Amino-acid biosynthesis. Proteins placed by automatic annotation (unreviewed entries).

Sub-pathway: L-leucine from 3-methyl-2-oxobutanoate
Step 1 of 4: 2-isopropylmalate synthase (EC 2.3.3.13). Genes: leuA (BG60_26880, A0A656QBT9), leuA (BG60_13205, A0A656QPT5)
  3-methyl-2-oxobutanoate + acetyl-CoA + H2O = (2S)-2-isopropylmalate + CoA + H(+) [RHEA:21524]
Step 2 of 4: 3-isopropylmalate dehydratase (EC 4.2.1.33). Genes: leuC (BG60_37255, A0A656QKJ2), leuD (BG60_37260, A0A656QLI0), leuD (BG60_02155, A0A656QR44), leuC (BG60_02150, A0A656QTP3), leuD (BG60_01445, A0A656QUN1), BG60_01450 (A0A656QVR9)
  (2R,3S)-3-isopropylmalate = (2S)-2-isopropylmalate [RHEA:32287]
Step 3 of 4: 3-isopropylmalate dehydrogenase (EC 1.1.1.85). Genes: leuB (BG60_37265, A0A656QPC5), leuB (BG60_02160, A0A656QRL2)
  (2R,3S)-3-isopropylmalate + NAD(+) = 4-methyl-2-oxopentanoate + CO2 + NADH [RHEA:32271]
Step 4 of 4: branched-chain-amino-acid transaminase (EC 2.6.1.42). Genes: ilvE (BG60_14415, A0A656QQQ5)
  L-leucine + 2-oxoglutarate = 4-methyl-2-oxopentanoate + L-glutamate [RHEA:18321]
  L-valine + 2-oxoglutarate = 3-methyl-2-oxobutanoate + L-glutamate [RHEA:24813]
  L-isoleucine + 2-oxoglutarate = (S)-3-methyl-2-oxopentanoate + L-glutamate [RHEA:24801]
